EMBL GEMs Nitrobacter vulgaris Ab1: Pyruvate metabolism
Organism: Nitrobacter vulgaris Ab1
6 reactions and 7 genes.
The model file names no subsystems; reactions are grouped by the subsystem or pathway that their identifiers have in BiGG, VMH, KEGG or MetaCyc, so a group may be only a fragment of its pathway.

- Acetate + ATP <-> Acetyl phosphate + ADP in the cytosol. Acetate kinase (EC 2.7.2.15), encoded by WP_079446495.1 or WP_079448113.1.
- Acetate + ATP + CoA -> Acetyl-CoA + AMP + Diphosphate in the cytosol. Acetyl-CoA synthetase (EC 6.2.1.1), encoded by WP_079445624.1.
- Acetol + H+ + NADPH -> (S)-Propane-1,2-diol + NADP+ in the cytosol. Aldose reductase (acetol), no gene assigned.
- Reduced glutathione + D-Lactaldehyde + NAD+ <-> H+ + (R)-S-Lactoylglutathione + NADH in the cytosol. D-Lactaldehyde NAD+ oxidoreductase (glutathione-formylating), encoded by WP_079446866.1 or WP_079447055.1.
- Acetaldehyde + H+ + NADH -> Ethanol + NAD+ in the cytosol. Alcohol dehydrogenase  reverse rxn  acetaldehyde   ethanol (EC 1.1.1.71), encoded by WP_079445988.1 or WP_079447792.1.
- Ethanol + NAD+ <-> Acetaldehyde + H+ + NADH in the cytosol. Alcohol dehydrogenase (ethanol) (EC 1.1.1.71), encoded by WP_079445988.1 or WP_079446866.1 or WP_079447792.1.

Genes: WP_079446495.1, WP_079448113.1, WP_079445624.1, WP_079445988.1, WP_079447792.1, WP_079446866.1, WP_079447055.1